A KEGG organism pathway
Organism: Medicago truncatula (barrel medic) (Eukaryotes > Plants > Eudicots > Pea family)
Projected from a reference pathway through KEGG orthologs, so not all of it need apply to this organism.

Reaction sequence 1 (genes listed for only part of it):
(1) Keratan sulfate => (Gal)2 (GlcNAc)2 (S)3. Reaction R07805. No gene is listed for this step.
(2) (Gal)2 (GlcNAc)2 (S)3 => (Gal)2 (GlcNAc)2 (S)2. Reaction R07806. No gene is listed for this step.
(3) (Gal)2 (GlcNAc)2 (S)2 => (Gal)1 (GlcNAc)2 (S)2. G01977 + H2O <=> G13073 + D-Galactose (R07807, EC 3.2.1.23). Catalysed by beta-galactosidase: 11427149.
(4) (Gal)1 (GlcNAc)2 (S)2 => (Gal)1 (GlcNAc)2 (S)1. Reaction R07808. No gene is listed for this step.
(5) (Gal)1 (GlcNAc)2 (S)1 => (Gal)1 (GlcNAc)1 (S)1. G13074 + H2O <=> G01391 + N-Acetyl-D-glucosamine (R07809, EC 3.2.1.52). Catalysed by hexosaminidase: 11444497, 25485726, 25497697.
* Alternative to steps 4-5: (Gal)1 (GlcNAc)2 (S)2 => (Gal)1 (GlcNAc)1 (S)1. G13073 + H2O <=> G01391 + N-Acetyl-D-glucosamine 6-sulfate (R07810, EC 3.2.1.52). Catalysed by hexosaminidase: 11444497, 25485726, 25497697.

Further reactions:
* Heparan sulfate <=> (GlcA)2 (GlcN)1 (GlcNAc)1 (LIdoA)1 (S)4. Heparan sulfate + H2O <=> Heparan sulfate + G13034 (R07811, EC 3.2.1.166). Catalysed by heparanase: 11413278, 11437772, 120579640, 25488361, 25488660, 25488661, 25488662, 25493866.
* (GlcA)2 (GlcNAc)2 (S)2 => (GlcA)2 (GlcNAc)1 (S)2. G13038 + H2O <=> G13039 + N-Acetyl-D-glucosamine (R07816, EC 3.2.1.50). Catalysed by alpha-N-acetylglucosaminidase: 11410414, 25489560.

This pathway is Glycosaminoglycan degradation - Medicago truncatula (barrel medic).
KEGG pathway mtr00531
Class: Metabolism > Glycan biosynthesis and metabolism
